Pathway: Phenylalanine metabolism - Paenibacillus hunanensis
KEGG pathway phk00360
Organism: Paenibacillus hunanensis (Prokaryotes > Bacteria > Bacilli > Paenibacillus)
Derived from the reference map by orthology, which does not show that the pathway is active here.
Class: Metabolism > Amino acid metabolism

## Reactions
* 4-Hydroxy-2-oxopentanoate => Acetaldehyde. Acetaldehyde + Pyruvate <=> 4-Hydroxy-2-oxopentanoate (R00750, EC 4.1.3.39). Catalysed by 4-hydroxy 2-oxovalerate aldolase: SK066_16725.
* (3S)-3-Hydroxyadipyl-CoA => 3-Oxoadipyl-CoA. (3S)-3-Hydroxyadipyl-CoA + NAD+ <=> 3-Oxoadipyl-CoA + NADH + H+ (R06941, EC 1.1.1.157). Catalysed by 3-hydroxybutyryl-CoA dehydrogenase: SK066_09585.
* Phenylpyruvate <=> L-Phenylalanine. L-Phenylalanine + 2-Oxoglutarate <=> Phenylpyruvate + L-Glutamate (R00694, EC 2.6.1.9). Catalysed by histidinol-phosphate aminotransferase: hisC (SK066_09400).
* D-Phenylalanine <=> Phenylpyruvate. D-Phenylalanine + 2-Oxoglutarate <=> Phenylpyruvate + D-Glutamate (R01582, EC 2.6.1.21). Catalysed by D-alanine transaminase: dat (SK066_10050).
* 2-Phenylacetamide => Phenylacetic acid. 2-Phenylacetamide + H2O <=> Phenylacetic acid + Ammonia (R02540, EC 3.5.1.4). Catalysed by amidase: SK066_16315, SK066_21485.
* Phenethylamine <=> Phenylacetaldehyde. Phenethylamine + Oxygen + H2O <=> Phenylacetaldehyde + Ammonia + Hydrogen peroxide (R02613, EC 1.4.3.21). Catalysed by primary-amine oxidase: SK066_09870.
